MapMan bin: Cell wall organisation > cutin and suberin > cuticular lipid formation > alkane-forming pathway
Species: Citrus clementina
Database: MapMan bin assignment (PLAZA 5.0)
Identifier: 21.9.1.7
Parent bin: Cell wall organisation > cutin and suberin > cuticular lipid formation
Child terms with annotated genes: Cell wall organisation > cutin and suberin > cuticular lipid formation > alkane-forming pathway > CER1-CER3 alkane-forming complex (12)

Cell wall organisation > cutin and suberin > cuticular lipid formation > alkane-forming pathway > CER1-CER3 alkane-forming complex (12):
LOC18049773 LOC18049734 LOC18041167 LOC18047056 LOC18039129 LOC18043834 LOC18055362 LOC18045920 LOC18049733 LOC18043393 LOC18032926 LOC18051810
